Pathway: Sulfur metabolism - Rhizobium croatiense
KEGG pathway rct00920
Organism: Rhizobium croatiense (Prokaryotes > Bacteria > Alphaproteobacteria > Rhizobium)
Genes are placed on KEGG's reference pathway by orthology. The organism may not use every step.
Class: Metabolism > Energy metabolism

## Cysteine biosynthesis, serine => cysteine (module M00021, complete in this genome)
Step 1: L-Serine => O-Acetyl-L-serine. L-Serine + Acetyl-CoA <=> O-Acetyl-L-serine + CoA (R00586, EC 2.3.1.30). Catalysed by serine O-acetyltransferase: cysE (PYR68_08040), cysE (PYR68_16710).
Step 2: O-Acetyl-L-serine + Hydrogen sulfide => L-Cysteine. O-Acetyl-L-serine + Hydrogen sulfide <=> L-Cysteine + Acetate (R00897, EC 2.5.1.47). Catalysed by cysteine synthase: PYR68_07245, cysK (PYR68_21360).

## Further reactions
* Sulfate <=> Adenylyl sulfate. ATP + Sulfate <=> Diphosphate + Adenylyl sulfate (R00529, EC 2.7.7.4). Catalysed by sulfate adenylyltransferase subunit 1: cysN (PYR68_03930); sulfate adenylyltransferase subunit 2: cysD (PYR68_03935).
* 3'-Phosphoadenylyl sulfate => Sulfite. Thioredoxin + 3'-Phosphoadenylyl sulfate <=> Thioredoxin disulfide + Sulfite + Adenosine 3',5'-bisphosphate (R02021, EC 1.8.4.8). Catalysed by phosphoadenosine phosphosulfate reductase: PYR68_03940.
* Sulfite <=> Hydrogen sulfide. Hydrogen sulfide + 3 NADP+ + 3 H2O <=> Sulfite + 3 NADPH + 3 H+ (R00858, EC 1.8.1.2). Catalysed by sulfite reductase (NADPH) hemoprotein beta-component: PYR68_08450.
* 3-(Methylthio)propanoyl-CoA => 3-(Methylthio)acryloyl-CoA. 3-(Methylthio)propanoyl-CoA + Acceptor <=> 3-(Methylthio)acryloyl-CoA + Reduced acceptor (R11130, EC 1.3.99.41). Catalysed by 3-(methylsulfanyl)propanoyl-CoA dehydrogenase: PYR68_01155, PYR68_02800.
* 3'-Phosphoadenylyl sulfate => Adenylyl sulfate. 3'-Phosphoadenylyl sulfate + H2O <=> Adenylyl sulfate + Orthophosphate (R00508, EC 3.1.3.7). Catalysed by 3'(2'), 5'-bisphosphate nucleotidase: cysQ (PYR68_15020).
* O-Succinyl-L-homoserine + Hydrogen sulfide => Succinate + L-Homocysteine. O-Succinyl-L-homoserine + Hydrogen sulfide <=> L-Homocysteine + Succinate (R01288, EC 2.5.1.-). Catalysed by O-succinylhomoserine sulfhydrylase: PYR68_00990.
* Thiosulfate => Sulfite. Thiosulfate + Cyanide ion <=> Sulfite + Thiocyanate (R01931, EC 2.8.1.1). Catalysed by thiosulfate/3-mercaptopyruvate sulfurtransferase: sseA (PYR68_07235).
* L-Homoserine => O-Succinyl-L-homoserine. Succinyl-CoA + L-Homoserine <=> CoA + O-Succinyl-L-homoserine (R01777, EC 2.3.1.46). Catalysed by homoserine O-succinyltransferase/O-acetyltransferase: metA (PYR68_19175).

## Modules complete in this genome
* Cysteine biosynthesis, serine => cysteine (M00021)
